Regulon: Araip.B2ESJ targets (part 1 of 2)
Species: Arachis ipaensis
Database: PlantRegMap
Method: promoter scan with the factor's binding motif, no further support

Genes with the motif in their promoter (3074):
Araip.00HCH, Araip.00XE0, Araip.01UWH, Araip.01VKI, Araip.01WPA, Araip.023SU, Araip.02677, Araip.026GV, Araip.03FH0, Araip.03QEB, Araip.03QGA, Araip.03WH7, Araip.041RZ, Araip.04YYS, Araip.0518X, Araip.05CEN, Araip.05G7M, Araip.05GPN, Araip.05XXN, Araip.060SY, Araip.0612H, Araip.066L2, Araip.06FLN, Araip.06KKE, Araip.06MWF,
Araip.06QC3, Araip.07C4G, Araip.07I87, Araip.07NCG, Araip.07QVC, Araip.07TX1, Araip.07WII, Araip.08K6G, Araip.08MMK, Araip.08W23, Araip.08ZWX, Araip.094M3, Araip.0979J, Araip.09ED6, Araip.09JTF, Araip.09KRR, Araip.0C5SJ, Araip.0CJ5Z, Araip.0CW1D, Araip.0DY99, Araip.0EQ2M, Araip.0F9BG, Araip.0F9F7, Araip.0FE7Y, Araip.0FW1S,
Araip.0G2YJ, Araip.0G4JD, Araip.0H2X8, Araip.0HT7P, Araip.0I39J, Araip.0I6KS, Araip.0I7C8, Araip.0IS4B, Araip.0IT0T, Araip.0IV4X, Araip.0J35E, Araip.0J6DC, Araip.0JA9V, Araip.0KX5K, Araip.0L3P7, Araip.0L4BG, Araip.0L5SE, Araip.0L8U3, Araip.0LA9D, Araip.0LS1W, Araip.0MH49, Araip.0N13W, Araip.0P2EC, Araip.0P3RJ, Araip.0PG40,
Araip.0Q7KJ, Araip.0QC6N, Araip.0R1J3, Araip.0S602, Araip.0SG8W, Araip.0SN25, Araip.0T1HF, Araip.0UV7V, Araip.0V1I2, Araip.0W4K1, Araip.0W7JK, Araip.0WB46, Araip.0X0YN, Araip.0X7AR, Araip.0Y08C, Araip.0Y3II, Araip.0Y7RP, Araip.0YB05, Araip.1022A, Araip.1047J, Araip.10CHR, Araip.10V11, Araip.116I8, Araip.11VE0, Araip.12IQX,
Araip.12PK8, Araip.13XMH, Araip.13XPZ, Araip.14416, Araip.15DK3, Araip.15F3V, Araip.15GFF, Araip.15HWR, Araip.15KTJ, Araip.15MMG, Araip.1618Q, Araip.161FR, Araip.168B4, Araip.16BZ6, Araip.16DT6, Araip.16IPC, Araip.16V3I, Araip.16X6B, Araip.17G6F, Araip.17ZV3, Araip.183E1, Araip.189VB, Araip.18B0N, Araip.18EPK, Araip.18MYY,
Araip.18PQK, Araip.18VQM, Araip.195MJ, Araip.19WVP, Araip.1A074, Araip.1A75R, Araip.1AA3H, Araip.1B6MY, Araip.1BP5E, Araip.1BW2Z, Araip.1BW4F, Araip.1C050, Araip.1C30E, Araip.1C40X, Araip.1D2TW, Araip.1D55M, Araip.1D8JY, Araip.1DE3S, Araip.1E6PW, Araip.1EK50, Araip.1FD8A, Araip.1FK7D, Araip.1G7R0, Araip.1GS9E, Araip.1IA8L,
Araip.1IE40, Araip.1IH2T, Araip.1J0Y8, Araip.1J1S7, Araip.1J1SV, Araip.1J28K, Araip.1JA95, Araip.1K60N, Araip.1K894, Araip.1MT39, Araip.1NJ65, Araip.1PX6A, Araip.1QW4R, Araip.1R400, Araip.1RD38, Araip.1T00H, Araip.1T48Q, Araip.1T6CR, Araip.1TV32, Araip.1U5BB, Araip.1UL19, Araip.1V2RF, Araip.1V5S9, Araip.1V89E, Araip.1VN7N,
Araip.1X0LL, Araip.1Z3E6, Araip.20HX5, Araip.20S97, Araip.211V1, Araip.21FMI, Araip.21I0J, Araip.21P0S, Araip.21QV3, Araip.21V90, Araip.21ZQM, Araip.222D3, Araip.222KW, Araip.224ZW, Araip.228BC, Araip.22E3Q, Araip.22GD4, Araip.22RYA, Araip.22V5U, Araip.22X0F, Araip.23GRS, Araip.23JFB, Araip.24C4N, Araip.24PCJ, Araip.24R15,
Araip.24SUD, Araip.252QI, Araip.255Y5, Araip.2562Y, Araip.25CDV, Araip.25GXQ, Araip.25L65, Araip.25WTQ, Araip.262J1, Araip.2685R, Araip.26B8A, Araip.26ZJP, Araip.27R71, Araip.287GB, Araip.289GB, Araip.28KDV, Araip.28KZQ, Araip.28QV8, Araip.28VMW, Araip.28WNV, Araip.292MW, Araip.29731, Araip.2986K, Araip.29K1M, Araip.29THL,
Araip.2AQ03, Araip.2B3QX, Araip.2B5R4, Araip.2C3I5, Araip.2CI6D, Araip.2CR87, Araip.2E1EV, Araip.2EF8E, Araip.2G17H, Araip.2GK31, Araip.2IE0W, Araip.2IY12, Araip.2J2XP, Araip.2J34S, Araip.2JP5X, Araip.2JQ3V, Araip.2M9UG, Araip.2NT8C, Araip.2NZ7S, Araip.2P2JG, Araip.2Q596, Araip.2R0NU, Araip.2S1Q2, Araip.2SG63, Araip.2SX8U,
Araip.2T2CJ, Araip.2TC75, Araip.2TH8D, Araip.2U3AF, Araip.2U63X, Araip.2V014, Araip.2V924, Araip.2X33S, Araip.2X722, Araip.2XQ9A, Araip.2Y16N, Araip.2Y1J3, Araip.2Y2JW, Araip.2Y2KG, Araip.2YK70, Araip.2YV4X, Araip.2Z4B3, Araip.2Z4SA, Araip.2ZR3C, Araip.308KA, Araip.30GLH, Araip.30KDS, Araip.30N9D, Araip.30W88, Araip.31342,
Araip.317UV, Araip.31LBD, Araip.31LDH, Araip.31LWQ, Araip.31NIH, Araip.32JR1, Araip.333ZF, Araip.33549, Araip.33I73, Araip.33TAA, Araip.33UL3, Araip.348W7, Araip.34P6W, Araip.34TT1, Araip.34YHN, Araip.35ADV, Araip.35PIJ, Araip.361WM, Araip.36GXX, Araip.36XSB, Araip.371SR, Araip.378EP, Araip.37B26, Araip.37C1X, Araip.37F7Z,
Araip.37L7V, Araip.37ME8, Araip.37QVX, Araip.37WLW, Araip.37XEW, Araip.37Z3P, Araip.38084, Araip.3815Q, Araip.389PD, Araip.38EB6, Araip.38J51, Araip.38U15, Araip.38UGY, Araip.38UT1, Araip.39CRJ, Araip.39FPQ, Araip.3A5TU, Araip.3AC4F, Araip.3B251, Araip.3B4QB, Araip.3B71G, Araip.3B9U2, Araip.3C204, Araip.3CT8T, Araip.3D3W2,
Araip.3F57L, Araip.3F9PG, Araip.3FA1A, Araip.3FR4J, Araip.3G26Q, Araip.3GI2V, Araip.3GQ4D, Araip.3GY2J, Araip.3HT9Z, Araip.3IF3A, Araip.3IR0K, Araip.3J2SA, Araip.3K50N, Araip.3KR5V, Araip.3N29E, Araip.3N4DC, Araip.3N5UE, Araip.3N6MS, Araip.3NR4N, Araip.3P183, Araip.3PL9S, Araip.3Q02H, Araip.3Q4IK, Araip.3Q6B2, Araip.3Q92W,
Araip.3Q94J, Araip.3QA6C, Araip.3R1K9, Araip.3R95Z, Araip.3S762, Araip.3S8HT, Araip.3T2GY, Araip.3TX6Y, Araip.3U6QN, Araip.3V2A7, Araip.3VC5E, Araip.3VP71, Araip.3VQ60, Araip.3W52A, Araip.3WJ34, Araip.3WN1Q, Araip.3X09P, Araip.3XS24, Araip.3Y1JD, Araip.3Y9L4, Araip.3YS0S, Araip.3Z13H, Araip.3Z1UD, Araip.402GB, Araip.40KRS,
Araip.40NB7, Araip.40S19, Araip.40YD3, Araip.426A8, Araip.426PH, Araip.42F8E, Araip.42H5M, Araip.42HSM, Araip.42KRI, Araip.44VYU, Araip.44XZH, Araip.456FU, Araip.45872, Araip.45GAR, Araip.45GIV, Araip.45JH8, Araip.46LQV, Araip.46U9C, Araip.47910, Araip.479NK, Araip.47CG9, Araip.47HYK, Araip.47IVI, Araip.47JE2, Araip.47M8G,
Araip.48KNK, Araip.48VTI, Araip.48Y96, Araip.493E4, Araip.49BHY, Araip.49ESP, Araip.49NDK, Araip.49Y2T, Araip.4AR37, Araip.4C9FW, Araip.4CL10, Araip.4D1RL, Araip.4D92M, Araip.4DF6D, Araip.4DP2E, Araip.4E5JC, Araip.4EF42, Araip.4GK3R, Araip.4H0IN, Araip.4HW5P, Araip.4IY9H, Araip.4J6FI, Araip.4KZ9R, Araip.4L0SS, Araip.4L6ND,
Araip.4N15D, Araip.4N3YC, Araip.4P0DM, Araip.4P12M, Araip.4P28J, Araip.4P39C, Araip.4P6HT, Araip.4PP24, Araip.4R4C1, Araip.4T1EJ, Araip.4U3RJ, Araip.4UA5D, Araip.4UW9L, Araip.4V4SU, Araip.4WJ5B, Araip.4X410, Araip.4X4S4, Araip.4XH4K, Araip.4XU2W, Araip.4XY15, Araip.4Y3B5, Araip.4Z6EL, Araip.4ZH90, Araip.5028T, Araip.50LES,
Araip.50QF7, Araip.50WH4, Araip.50Z05, Araip.512LN, Araip.51EE2, Araip.51F0M, Araip.51LK9, Araip.51XLH, Araip.51XQ9, Araip.523EW, Araip.52AKB, Araip.52LTS, Araip.52T6Q, Araip.537DB, Araip.53D9H, Araip.53KJT, Araip.53LV2, Araip.53ZDZ, Araip.545CY, Araip.54MMR, Araip.54UE2, Araip.5593X, Araip.55EZJ, Araip.55H22, Araip.55I7D,
Araip.56520, Araip.56TSQ, Araip.56YWY, Araip.57LQ6, Araip.57P4D, Araip.57XX2, Araip.57ZZX, Araip.5883S, Araip.58KHM, Araip.58W7K, Araip.594LP, Araip.595E7, Araip.59SDT, Araip.5B62N, Araip.5BR6I, Araip.5BW1N, Araip.5C3EJ, Araip.5CZ27, Araip.5CZ5R, Araip.5E6Y7, Araip.5F7WE, Araip.5FQ9I, Araip.5G5NA, Araip.5G9AI, Araip.5GM3X,
Araip.5HW0A, Araip.5J54K, Araip.5J71F, Araip.5JT7A, Araip.5KB6H, Araip.5M2HF, Araip.5MF2V, Araip.5N036, Araip.5P3K3, Araip.5PK3U, Araip.5PQ0T, Araip.5Q0QX, Araip.5RS6R, Araip.5S2PS, Araip.5S9TL, Araip.5T05W, Araip.5TN38, Araip.5TZ98, Araip.5U7G7, Araip.5V5KD, Araip.5V5V3, Araip.5V80A, Araip.5W6W8, Araip.5W7MZ, Araip.5W8ET,
Araip.5XH6P, Araip.5XV5W, Araip.5YB59, Araip.5Z7Y8, Araip.5ZQ8X, Araip.60BTA, Araip.60KBF, Araip.60QX2, Araip.60W7X, Araip.610IX, Araip.61MS0, Araip.61YDV, Araip.62DT7, Araip.62L3N, Araip.634WB, Araip.636I7, Araip.63A67, Araip.63FSQ, Araip.63MW0, Araip.63SLA, Araip.641U7, Araip.6453M, Araip.646BV, Araip.64A0F, Araip.64C1N,
Araip.64E4D, Araip.653FM, Araip.653RU, Araip.655BS, Araip.65IF5, Araip.65MWM, Araip.65ZUC, Araip.663SH, Araip.664WZ, Araip.66GM8, Araip.66UNV, Araip.66VDA, Araip.67HK3, Araip.68GX8, Araip.68IV5, Araip.68NU9, Araip.68XIP, Araip.69M74, Araip.69QRE, Araip.69VRX, Araip.69YPH, Araip.69ZVL, Araip.6A689, Araip.6AB1Y, Araip.6BH36,
Araip.6C0N9, Araip.6C47W, Araip.6CU5V, Araip.6D8Q6, Araip.6DV48, Araip.6E167, Araip.6E4VC, Araip.6F1I1, Araip.6F20R, Araip.6F7K8, Araip.6FH8U, Araip.6G8ZI, Araip.6H6ZT, Araip.6I5RA, Araip.6J3RJ, Araip.6J41K, Araip.6L2F2, Araip.6N05U, Araip.6N2FC, Araip.6N3M4, Araip.6N93P, Araip.6P651, Araip.6PB0H, Araip.6PN0N, Araip.6PZ07,
Araip.6Q7EM, Araip.6QI26, Araip.6QJ24, Araip.6QJ4E, Araip.6QS7I, Araip.6R1JE, Araip.6RE6T, Araip.6RR9T, Araip.6V76R, Araip.6X4YK, Araip.6X525, Araip.6YE4W, Araip.703G2, Araip.708MF, Araip.70CFV, Araip.70CKT, Araip.70W7G, Araip.714HW, Araip.715N4, Araip.71NEU, Araip.71W8G, Araip.71YD3, Araip.727WX, Araip.7288V, Araip.72B7J,
Araip.72F4V, Araip.72QU0, Araip.736UF, Araip.737CS, Araip.73BKV, Araip.73H5Y, Araip.73LTV, Araip.742BB, Araip.742BS, Araip.7478P, Araip.74CP4, Araip.74REE, Araip.74TNL, Araip.74VLD, Araip.74YUV, Araip.75CVM, Araip.75IHA, Araip.75JSS, Araip.75NYJ, Araip.76AK6, Araip.76D2V, Araip.76FUN, Araip.76KWR, Araip.76MDQ, Araip.76RRN,
Araip.76UMP, Araip.77C94, Araip.77JHK, Araip.77JQZ, Araip.77QU1, Araip.77TZA, Araip.77Y8N, Araip.78IBI, Araip.78Q5P, Araip.78XZ4, Araip.7922C, Araip.79WPQ, Araip.7AH8J, Araip.7B4UV, Araip.7B7QT, Araip.7B80A, Araip.7B8P4, Araip.7BZ5Z, Araip.7C183, Araip.7C20W, Araip.7C8I1, Araip.7CE60, Araip.7CF1P, Araip.7CV2I, Araip.7D21N,
Araip.7D99U, Araip.7DL1X, Araip.7DP4Q, Araip.7EN7C, Araip.7EV22, Araip.7F2XC, Araip.7FI09, Araip.7FR3W, Araip.7GA3X, Araip.7GB8R, Araip.7HW9I, Araip.7IA4E, Araip.7J9JU, Araip.7JG0P, Araip.7JG5K, Araip.7JY4Q, Araip.7K4V2, Araip.7KI77, Araip.7L5D1, Araip.7M56I, Araip.7N0KQ, Araip.7NS8Z, Araip.7P0TV, Araip.7P4Z5, Araip.7P6R8,
Araip.7P7SY, Araip.7PF4W, Araip.7R41K, Araip.7RL7S, Araip.7SQ81, Araip.7T2XU, Araip.7T4CY, Araip.7U0H8, Araip.7U6Y2, Araip.7U8IE, Araip.7V14Y, Araip.7V2I3, Araip.7W8HP, Araip.7WP1Y, Araip.7XZ0X, Araip.7YB9B, Araip.7Z0A3, Araip.7Z2H8, Araip.7Z2QR, Araip.7Z3MK, Araip.7ZS0D, Araip.7ZW9R, Araip.801PH, Araip.80BVX, Araip.80D4Q,
Araip.80FFF, Araip.80PBD, Araip.80TI6, Araip.81DBN, Araip.81EVU, Araip.81R52, Araip.82FMF, Araip.82J3E, Araip.82JRR, Araip.82PF2, Araip.8369Y, Araip.83EMH, Araip.83XH1, Araip.8508H, Araip.858F4, Araip.85HBZ, Araip.85I7Y, Araip.85ZYS, Araip.8660K, Araip.866IZ, Araip.86EAD, Araip.86ST5, Araip.86URV, Araip.87DT0, Araip.87F8U,
Araip.87FXG, Araip.87I3V, Araip.87KKE, Araip.87MIE, Araip.87ZS2, Araip.880AZ, Araip.882QD, Araip.88QPZ, Araip.88TDI, Araip.89DFU, Araip.89GF5, Araip.8AE4H, Araip.8AS8B, Araip.8AS9F, Araip.8B5HD, Araip.8B7U9, Araip.8C5AK, Araip.8DD5G, Araip.8DT45, Araip.8E4MC, Araip.8E5WT, Araip.8F4YI, Araip.8G9ZI, Araip.8H3LV, Araip.8HX4H,
Araip.8IG59, Araip.8IY6U, Araip.8J9ZD, Araip.8JA9Y, Araip.8KI3R, Araip.8NJ51, Araip.8PQ18, Araip.8Q0KP, Araip.8Q8GB, Araip.8R3T0, Araip.8R6HT, Araip.8T0SZ, Araip.8T38K, Araip.8U10R, Araip.8U8F0, Araip.8V7F0, Araip.8VN1R, Araip.8WB17, Araip.8WM7T, Araip.8X2GG, Araip.8X2JQ, Araip.8X8D0, Araip.8X92L, Araip.8XI0C, Araip.8Z0XR,
Araip.8Z22U, Araip.90874, Araip.90CRA, Araip.90JFZ, Araip.90K68, Araip.90Q37, Araip.90S60, Araip.90UF2, Araip.90VA4, Araip.90W62, Araip.90WI8, Araip.90XZC, Araip.9152G, Araip.92AJE, Araip.92NHI, Araip.92SR5, Araip.9313I, Araip.94DKY, Araip.94J2H, Araip.95792, Araip.95FLI, Araip.95H9I, Araip.95M6U, Araip.95SR4, Araip.95Z2E,
Araip.95ZVV, Araip.966V4, Araip.966VL, Araip.96LA6, Araip.96RR6, Araip.97BI5, Araip.97J71, Araip.97NYT, Araip.97PUZ, Araip.97X20, Araip.98SU9, Araip.98VNA, Araip.98XCL, Araip.99BCW, Araip.99IBI, Araip.99IZK, Araip.99PA2, Araip.9A5TA, Araip.9A8CM, Araip.9AL7Z, Araip.9BH7J, Araip.9C8LR, Araip.9CH5Z, Araip.9CT8F, Araip.9D340,
Araip.9D9CX, Araip.9DH93, Araip.9E60R, Araip.9E9BV, Araip.9EA53, Araip.9EJ6I, Araip.9F1CK, Araip.9F43K, Araip.9F52R, Araip.9G1DW, Araip.9G8CD, Araip.9GH9C, Araip.9H0PH, Araip.9H8HA, Araip.9H9A4, Araip.9H9EY, Araip.9IG3V, Araip.9J3MN, Araip.9JK3Y, Araip.9K3A2, Araip.9K47M, Araip.9K8IZ, Araip.9ML2X, Araip.9N024, Araip.9N505,
Araip.9N55L, Araip.9N7RJ, Araip.9NG64, Araip.9P2KQ, Araip.9P3KM, Araip.9Q4TK, Araip.9QC4X, Araip.9QV8Y, Araip.9RN86, Araip.9T2TT, Araip.9TP6E, Araip.9TT9H, Araip.9U1VY, Araip.9U2VF, Araip.9U7K5, Araip.9U9XF, Araip.9V70N, Araip.9W150, Araip.9W5LE, Araip.9WH2N, Araip.9X0EY, Araip.9X8PV, Araip.9XF7R, Araip.9ZV2X, Araip.9ZW22,
Araip.A05Y7, Araip.A07UC, Araip.A0J3U, Araip.A0P1L, Araip.A0ZLD, Araip.A108F, Araip.A10I8, Araip.A13MW, Araip.A16W6, Araip.A17F6, Araip.A1GKY, Araip.A1HUQ, Araip.A1KCE, Araip.A1X9Q, Araip.A206N, Araip.A2429, Araip.A2AHP, Araip.A2NMU, Araip.A2TNY, Araip.A32IS, Araip.A34IS, Araip.A372L, Araip.A437V, Araip.A4NVM, Araip.A4PK5,
Araip.A4Y4Y, Araip.A50DX, Araip.A54EI, Araip.A5C77, Araip.A5J2J, Araip.A5MIH, Araip.A5WL9, Araip.A61Q1, Araip.A6G1N, Araip.A6YPJ, Araip.A7VPV, Araip.A8EDI, Araip.A8I8K, Araip.A8VXL, Araip.A8W1K, Araip.A9FLA, Araip.A9GQY, Araip.A9HUB, Araip.A9ICS, Araip.A9PPP, Araip.A9W5T, Araip.AB6K1, Araip.ABI9A, Araip.AF18Q, Araip.AF6YY,
Araip.AF9FL, Araip.AFY5X, Araip.AG5MM, Araip.AH5KR, Araip.AH9TM, Araip.AHN5C, Araip.AIR0F, Araip.AJ3LW, Araip.AK2BN, Araip.AL44I, Araip.AL7QR, Araip.ALA1T, Araip.ALZ57, Araip.ALZ80, Araip.AMD1M, Araip.ANR9F, Araip.AQC51, Araip.AS134, Araip.AS3YV, Araip.AS7FB, Araip.AT4MV, Araip.ATF8R, Araip.AU2SU, Araip.AU4RC, Araip.AUF61,
Araip.AUN5Y, Araip.AUQ13, Araip.AVY5P, Araip.AWT80, Araip.AXA30, Araip.AY1EZ, Araip.AY9EG, Araip.AYS91, Araip.AZL9D, Araip.AZX8X, Araip.B0CEW, Araip.B0EU0, Araip.B0EXC, Araip.B12DL, Araip.B159M, Araip.B17B9, Araip.B2B2W, Araip.B2B7T, Araip.B2ESJ, Araip.B2GAR, Araip.B2IZE, Araip.B31AP, Araip.B3TYP, Araip.B43R9, Araip.B44NX,
Araip.B4571, Araip.B4UFU, Araip.B5FKK, Araip.B5GI2, Araip.B5SJ0, Araip.B5XHT, Araip.B64YA, Araip.B6A08, Araip.B6C9G, Araip.B6F4A, Araip.B6GGY, Araip.B6N3Z, Araip.B71N6, Araip.B72LY, Araip.B7BAQ, Araip.B7FR3, Araip.B7MSZ, Araip.B7QQ6, Araip.B7QQB, Araip.B7UV1, Araip.B85JU, Araip.B8ACP, Araip.B8Y5M, Araip.B92XF, Araip.B9QI2,
Araip.B9TWE, Araip.B9W5M, Araip.BA81X, Araip.BB10H, Araip.BBZ8A, Araip.BCN6D, Araip.BD0HS, Araip.BE0YC, Araip.BFF3A, Araip.BG45W, Araip.BGK8H, Araip.BH52X, Araip.BHQ3P, Araip.BHS09, Araip.BI5LA, Araip.BI64Q, Araip.BJ28Z, Araip.BJ5DA, Araip.BK67A, Araip.BL8S7, Araip.BN5L7, Araip.BQB0F, Araip.BQJ1F, Araip.BR3PE, Araip.BS49C,
Araip.BSM4X, Araip.BSR48, Araip.BSY0E, Araip.BT6JK, Araip.BTG5T, Araip.BU40X, Araip.BU7UI, Araip.BUP0G, Araip.BUY27, Araip.BW8DC, Araip.BWV28, Araip.BXR4A, Araip.BYZ3J, Araip.BZ64T, Araip.BZ6KT, Araip.BZW38, Araip.C054X, Araip.C0K62, Araip.C0LTS, Araip.C109S, Araip.C1BEJ, Araip.C1BT9, Araip.C1GAZ, Araip.C1GGI, Araip.C2ENG,
Araip.C2LD1, Araip.C2Z2B, Araip.C3YWP, Araip.C43LL, Araip.C4716, Araip.C4QUC, Araip.C4T4Y, Araip.C50VT, Araip.C51U8, Araip.C53V2, Araip.C56IQ, Araip.C57SI, Araip.C5NK9, Araip.C5RH9, Araip.C5ZFD, Araip.C7AFU, Araip.C7BXY, Araip.C7UDS, Araip.C8G3X, Araip.C8GID, Araip.C8JUY, Araip.C8K8R, Araip.C8LFP, Araip.C92HZ, Araip.C9KG4,
Araip.CB643, Araip.CB96R, Araip.CD8RW, Araip.CEV93, Araip.CGC19, Araip.CGN6D, Araip.CGZ29, Araip.CH1R0, Araip.CH767, Araip.CJ5QS, Araip.CJF2Q, Araip.CJH2X, Araip.CK1WK, Araip.CK3U3, Araip.CKT31, Araip.CL2J8, Araip.CL7TC, Araip.CLW13, Araip.CN7AM, Araip.CP613, Araip.CPM56, Araip.CQ9R8, Araip.CQM8B, Araip.CQX8S, Araip.CQY6V,
Araip.CR0DV, Araip.CR9V5, Araip.CS35C, Araip.CS6U0, Araip.CT3SL, Araip.CT6FK, Araip.CTC0U, Araip.CU03Q, Araip.CU2QD, Araip.CU84M, Araip.CUS24, Araip.CV8RW, Araip.CW7EC, Araip.CW8B2, Araip.CX0EJ, Araip.CY58T, Araip.CYN7F, Araip.CZ4HG, Araip.D02GP, Araip.D0QB6, Araip.D1NLX, Araip.D2BGZ, Araip.D2DBJ, Araip.D2M95, Araip.D2V8T,
Araip.D2YEW, Araip.D2YT9, Araip.D4HBY, Araip.D5D0J, Araip.D5RW1, Araip.D6MMB, Araip.D6Z0F, Araip.D70AK, Araip.D77QA, Araip.D7V04, Araip.D7VHJ, Araip.D8BPB, Araip.D926H, Araip.D9HK3, Araip.D9ZTG, Araip.DA4D8, Araip.DB2MX, Araip.DD35U, Araip.DEQ5D, Araip.DF0SC, Araip.DFH6E, Araip.DFQ1W, Araip.DFU9Y, Araip.DG5P9, Araip.DG9PU,
Araip.DH4P5, Araip.DHF15, Araip.DIU2Z, Araip.DK04C, Araip.DK6KG, Araip.DK7T9, Araip.DNU7T, Araip.DP132, Araip.DP3JP, Araip.DP4JF, Araip.DQ6IL, Araip.DR42I, Araip.DR8ZD, Araip.DU22K, Araip.DU3BQ, Araip.DU7GL, Araip.DVM5C, Araip.DW1N3, Araip.DW29V, Araip.DX29W, Araip.DXH16, Araip.DXW1K, Araip.DY0FE, Araip.DY4TJ, Araip.DY9GU,
Araip.DYC48, Araip.DZ3W8, Araip.DZ8CI, Araip.E035B, Araip.E0E2F, Araip.E0NCA, Araip.E28IS, Araip.E28SC, Araip.E2AVB, Araip.E2EFZ, Araip.E2F4W, Araip.E2U1G, Araip.E2X04, Araip.E43D4, Araip.E4N71, Araip.E5141, Araip.E5IQA, Araip.E5UHE, Araip.E6JWW, Araip.E6LFC, Araip.E6QJ8, Araip.E79TS, Araip.E7EHV, Araip.E7JWF, Araip.E89UH,
Araip.E8C38, Araip.E8ET3, Araip.E9AXW, Araip.E9KQ7, Araip.E9NVA, Araip.EA18D, Araip.EAF11, Araip.EAR2R, Araip.EB9H7, Araip.EBI08, Araip.EC9JV, Araip.EDM7N, Araip.EEC58, Araip.EG0WJ, Araip.EGW04, Araip.EH0GN, Araip.EH6SV, Araip.EH83E, Araip.EH8WH, Araip.EI0W5, Araip.EI20A, Araip.EIX9G, Araip.EIZ3H, Araip.EJX3L, Araip.EK1EL,
Araip.EK5ZG, Araip.EK7KI, Araip.EKC13, Araip.EL06X, Araip.EL43Q, Araip.EM19V, Araip.EN04G, Araip.EN34S, Araip.EN4UY, Araip.EP0SE, Araip.EP7K3, Araip.EP8KE, Araip.EPV9K, Araip.EQ9JZ, Araip.EQ9RD, Araip.ER14W, Araip.ER7MZ, Araip.ERZ5M, Araip.ES13R, Araip.ESJ4T, Araip.ESM1V, Araip.ETX4A, Araip.EX6UJ, Araip.EX6Z4, Araip.EX9W9,
Araip.EXM1L, Araip.EXQ72, Araip.EY4VE, Araip.EY6KD, Araip.EY8DG, Araip.EYI9E, Araip.EZU9C, Araip.EZV82, Araip.F05V5, Araip.F0A0Y, Araip.F0J5K, Araip.F0M8P, Araip.F0NH9, Araip.F0XBV, Araip.F192Z, Araip.F1FQB, Araip.F24C4, Araip.F24F4, Araip.F29GY, Araip.F2CNX, Araip.F2H9Y, Araip.F2QIR, Araip.F2XW5, Araip.F37W0, Araip.F3DCH,
Araip.F3I8X, Araip.F3MGN, Araip.F3YGN, Araip.F4BJ3, Araip.F4D5I, Araip.F4WHZ, Araip.F55CM, Araip.F58ZW, Araip.F5H9F, Araip.F5PUW, Araip.F60YC, Araip.F6TPT, Araip.F77E0, Araip.F7QJH, Araip.F7QPQ, Araip.F83CP, Araip.F8D9E, Araip.F8FTM, Araip.F8GAV, Araip.F8YZF, Araip.F97VI, Araip.F9VAJ, Araip.FA466, Araip.FAE03, Araip.FBL3D,
Araip.FC11X, Araip.FC63S, Araip.FD24R, Araip.FD5C5, Araip.FE3A4, Araip.FE3M6, Araip.FEJ29, Araip.FEQ3S, Araip.FF6UU, Araip.FGK8H, Araip.FGM9R, Araip.FGY3Y, Araip.FH0I2, Araip.FH3I8, Araip.FH5DK, Araip.FI3VK, Araip.FJ8IU, Araip.FK11I, Araip.FK7M4, Araip.FK8A4, Araip.FKF0I, Araip.FL7TD, Araip.FLM0P, Araip.FM06S, Araip.FM73G,
Araip.FMT36, Araip.FP2K2, Araip.FPH7X, Araip.FS20H, Araip.FST79, Araip.FT1N4, Araip.FTX46, Araip.FU0LN, Araip.FU7EH, Araip.FUR3L, Araip.FUR62, Araip.FV5JP, Araip.FVP2Y, Araip.FW2PT, Araip.FWB5T, Araip.FY40B, Araip.FY4IX, Araip.FZ0HF, Araip.FZ5NH, Araip.FZT59, Araip.G01FG, Araip.G0859, Araip.G0NVM, Araip.G0Q9N, Araip.G0VQR,
Araip.G10CT, Araip.G156S, Araip.G19NJ, Araip.G1DSL, Araip.G1LAC, Araip.G25KD, Araip.G2VTY, Araip.G3762, Araip.G3A69, Araip.G4AFR, Araip.G4KTQ, Araip.G5G6P, Araip.G638T, Araip.G69VR, Araip.G6I2F, Araip.G74T4, Araip.G7BK2, Araip.G7PGR, Araip.G7PZ9, Araip.G83E9, Araip.G84LS, Araip.G87CM, Araip.G87X2, Araip.G8F2H, Araip.G8H3T,
Araip.G8VKU, Araip.G9SZK, Araip.G9XAZ, Araip.GAW68, Araip.GB62P, Araip.GBB8G, Araip.GC64A, Araip.GDG4P, Araip.GDK5Z, Araip.GDR9G, Araip.GE9LQ, Araip.GE9LX, Araip.GED80, Araip.GF0N6, Araip.GFH66, Araip.GFR26, Araip.GH7ZH, Araip.GHC1H, Araip.GHH45, Araip.GHU24, Araip.GJ9DK, Araip.GJZ58, Araip.GK5ZX, Araip.GKZ1D, Araip.GLN5F,
Araip.GMN62, Araip.GN7IX, Araip.GNL1S, Araip.GNN15, Araip.GP9U2, Araip.GQ8VC, Araip.GQM3W, Araip.GRI99, Araip.GS2DK, Araip.GT6IX, Araip.GT6PV, Araip.GTL2H, Araip.GTR7Z, Araip.GTZ5L, Araip.GV8P6, Araip.GVH2B, Araip.GVV76, Araip.GW5CY, Araip.GX6F6, Araip.GY709, Araip.GYC97, Araip.GYV1E, Araip.GZK3F, Araip.H0738, Araip.H0MMX,
Araip.H15ZS, Araip.H1A89, Araip.H1BB4, Araip.H1RUP, Araip.H2038, Araip.H244F, Araip.H2D7L, Araip.H2F59, Araip.H2KDW, Araip.H2S9T, Araip.H2UIN, Araip.H3P5V, Araip.H3PDQ, Araip.H3TE7, Araip.H3TVG, Araip.H4E6K, Araip.H4HX0, Araip.H4JB4, Araip.H4N9E, Araip.H4UE8, Araip.H52C0, Araip.H54EE, Araip.H54K8, Araip.H57DJ, Araip.H57JT,
Araip.H5HN3, Araip.H5M7Y, Araip.H5MKA, Araip.H616B, Araip.H6229, Araip.H68NF, Araip.H6H82, Araip.H6K7J, Araip.H6S1B, Araip.H6X0G, Araip.H6ZNP, Araip.H70JX, Araip.H78X2, Araip.H7Q6U, Araip.H82QB, Araip.H8536, Araip.H8NAB, Araip.H8VES, Araip.H8VZN, Araip.H9BT8, Araip.H9EMM, Araip.H9IAH, Araip.H9MQI, Araip.H9YL4, Araip.HA0EK,
Araip.HA9JG, Araip.HC3DT, Araip.HC89W, Araip.HCR6S, Araip.HD2X5, Araip.HF5JQ, Araip.HFQ8C, Araip.HG981, Araip.HGX2S, Araip.HI5J2, Araip.HI7YS, Araip.HJ9ZM, Araip.HJA4F, Araip.HJD15, Araip.HJG6X, Araip.HK5L7, Araip.HKC64, Araip.HLT5M, Araip.HMR2A, Araip.HN66U, Araip.HN7A0, Araip.HNM8R, Araip.HPF6K, Araip.HQ2S1, Araip.HQ3ET,
Araip.HQZ6Y, Araip.HRH06, Araip.HSY5N, Araip.HT6MM, Araip.HTH39, Araip.HTQ91, Araip.HTR55, Araip.HU375, Araip.HU753, Araip.HUB63, Araip.HUC28, Araip.HUQ4W, Araip.HUQ8Q, Araip.HV9JB, Araip.HW0A4, Araip.HW3MP, Araip.HW6F4, Araip.HWB2G, Araip.HWV62, Araip.HX3N0, Araip.HXN3H, Araip.HY6NZ, Araip.HYC2V, Araip.HYF2W, Araip.HYQ97
